Glycine biosynthesis in Streptomyces natalensis ATCC 27448

Class: Amino-acid biosynthesis. Proteins placed by automatic annotation (unreviewed entries).

Sub-pathway: glycine from L-serine
Step 1 of 1: glycine hydroxymethyltransferase (EC 2.1.2.1). Genes: glyA (SNA_33745, A0A0D7CCV9), glyA (SNA_33355, A0A0D7CF34), glyA (SNA_36315, A0A0D7CGH5)
  (6R)-5,10-methylene-5,6,7,8-tetrahydrofolate + glycine + H2O = (6S)-5,6,7,8-tetrahydrofolate + L-serine [RHEA:15481]
